Reactions with no subsystem in unclassified Clostridiales 2 (metagenomic species pangenome msp_1235) (part 1 of 2)
Subsystem of Gut microbiome atlas model msp_1235, a genome-scale metabolic model of unclassified Clostridiales 2 (metagenomic species pangenome msp_1235). It holds 310 reactions.

1. Triphosphate phosphohydrolase (rxn00106), EC 3.6.1.25, 3.6.1.1
   Phosphate + PPi → H2O + Triphosphate  (cytosol)

2. adenylate kinase (Inorganic triphosphate) (rxn10052), EC 2.7.4.3
   AMP + H+ + Triphosphate ⇌ ADP + PPi  (cytosol)

3. Adenosine 3',5'-bisphosphate 3'(2')-phosphohydrolase (rxn00137), EC 3.1.3.7
   H2O + Adenosine 3-5-bisphosphate → Phosphate + AMP + H+  (cytosol)

4. Acetamide amidohydrolase (rxn00231), EC 3.5.1.4
   H2O + Acetamide → NH3 + Acetate  (cytosol)

5. D-Glucose-6-phosphate ketol-isomerase (rxn00558), EC 5.3.1.9
   D-glucose-6-phosphate ⇌ D-fructose-6-phosphate  (cytosol)

6. Pyrophosphate:D-fructose-6-phosphate 1-phosphotransferase (rxn00551), EC 2.7.1.90
   PPi + D-fructose-6-phosphate → Phosphate + H+ + D-fructose-1,6-bisphosphate  (cytosol)

7. CTP:D-fructose-6-phosphate 1-phosphotransferase (rxn00554), EC 2.7.1.11
   CTP + D-fructose-6-phosphate → CDP + D-fructose-1,6-bisphosphate  (cytosol)

8. CTP:pyruvate O2-phosphotransferase (rxn00411), EC 2.7.1.40
   Phosphoenolpyruvate + CDP → Pyruvate + CTP  (cytosol)

9. rxn05938, EC 1.2.7.1
   CoA + Pyruvate + Oxidizedferredoxin → CO2 + Acetyl-CoA + H+ + Reducedferredoxin  (cytosol)

10. Acetyl-CoA:maltose O-acetyltransferase (rxn01133), EC 2.3.1.79
   Acetyl-CoA + Maltose → CoA + Acetyl-maltose  (cytosol)

11. Acyl-CoA:beta-D-galactoside 6-acetyltransferase (rxn06190), EC 2.3.1.18
   Acetyl-CoA + beta-D-Galactoside → CoA + 6-Acetyl-beta-D-galactoside  (cytosol)

12. Acetyl-CoA:carbon-dioxide ligase (ADP-forming) (rxn06673), EC 6.4.1.2
   Acetyl-CoA + Carboxybiotin-carboxyl-carrier protein → Malonyl-CoA + Holo-[carboxylase]  (cytosol)

13. Biomass_Bacteria
   54.613 H2O + 59.98 ATP + 0.001787 NAD + 4.5e-05 NADH + 0.000335 NADPH + 0.000112 NADP + 0.000168 CoA + 0.01128 NH3 + 0.000223 FAD + 0.000223 Pyridoxal phosphate + 0.000223 S-Adenosyl-L-methionine + 0.000279 Acetyl-CoA + 0.2557 L-Glutamate + 0.000223 Heme + 0.003008 Mn2+ + 0.5953 Glycine + 0.003008 Zn2+ + 0.4991 L-Alanine + 0.2091 GTP + 0.3334 L-Lysine + 0.2342 L-Aspartate + 0.000223 GSH + 0.00376 Sulfate + 0.2874 L-Arginine + 0.1298 CTP + 0.2557 L-Glutamine + 0.2097 L-Serine + 0.000223 TPP + 0.003008 Cu2+ + 0.1493 L-Methionine + 0.1401 UTP + 0.004512 Ca2+ + 0.05523 L-Tryptophan + 0.18 L-Phenylalanine + 0.134 L-Tyrosine + 3.1e-05 Malonyl-CoA + 9.8e-05 Succinyl-CoA + 0.08899 L-Cysteine + 0.000223 Tetrahydrofolate + 0.004512 Cl- + 0.4378 L-Leucine + 0.02481 dATP + 0.03327 Putrescine + 0.0921 L-Histidine + 0.000223 5-10-Methylenetetrahydrofolate + 0.2148 L-Proline + 0.2342 L-Asparagine + 0.003008 Co2+ + 0.4119 L-Valine + 0.2465 L-Threonine + 0.000223 10-Formyltetrahydrofolate + 0.000223 Chorismate + 0.000223 Riboflavin + 0.02561 dGTP + 0.007519 Mg + 0.006744 Spermidine + 0.2823 L-Isoleucine + 0.000223 5-Methyltetrahydrofolate + 0.02561 dCTP + 0.02481 TTP + 0.000223 Siroheme + 5.5e-05 Bactoprenyl diphosphate + 0.006767 Fe2+ + 0.006767 fe3 + 0.001345 two linked disacharide tripeptide murein units (uncrosslinked, middle of chain) + 0.000605 two disacharide linked murein units, tripeptide crosslinked tetrapeptide (A2pm->D-ala) (middle of chain) + 0.005381 two linked disacharide tetrapeptide murein units (uncrosslinked, middle of chain) + 0.005448 two disacharide linked murein units, tetrapeptide corsslinked tetrapeptide (A2pm->D-ala) (middle of chain) + 0.000673 three disacharide linked murein units (tetrapeptide crosslinked tetrapeptide (A2pm->D-ala) & tetrapeptide corsslinked tetrapeptide (A2pm->D-ala)) (middle of chain) → 59.81 ADP + 58.8062 Phosphate + 0.7498 PPi + 59.81 H+ + Biomass  (cytosol)

14. biotin-carboxyl-carrier-protein:carbon-dioxide ligase (ADP-forming) (rxn06672), EC 6.3.4.14
   ATP + H2CO3 + Holo-[carboxylase] ⇌ ADP + Phosphate + H+ + Carboxybiotin-carboxyl-carrier protein  (cytosol)

15. Acetyl-CoA:heparan-alpha-D-glucosaminide N-acetyltransferase (rxn06699), EC 2.3.1.78
   Acetyl-CoA + Heparan sulfate alpha-D-glucosaminide ⇌ CoA + Heparan sulfate N-acetyl-alpha-D-glucosaminide  (cytosol)

16. D-glucose O-acetyltransferase (rxn08607), EC 2.3.1.79
   Acetyl-CoA + D-Glucose → CoA + 6-Acetyl-D-glucose  (cytosol)

17. Spermidine acetyltransferase (N8) (rxn09265), EC 2.3.1.57
   Acetyl-CoA + Spermidine → CoA + H+ + N8-Acetylspermidine  (cytosol)

18. Spermidine acetyltransferase (spermine) (rxn09949), EC 2.3.1.57
   2 Acetyl-CoA + Spermine → 2 CoA + 2 H+ + N1,N12-Diacetylspermine  (cytosol)

19. Acetyl-CoA:histone acetyltransferase (rxn11984), EC 2.3.1.48
   Acetyl-CoA + Histone-L-lysine → CoA + Acetylhistone  (cytosol)

20. 2-oxoglutarate synthase (rev) (rxn05939), EC 1.2.7.3
   CO2 + H+ + Succinyl-CoA + Reducedferredoxin ⇌ CoA + 2-Oxoglutarate + Oxidizedferredoxin  (cytosol)

21. 2-oxobutanoate:ferredoxin 2-oxidoreductase (CoA-propionylating) (rxn05940), EC 1.2.7.1, 1.2.7.2
   CoA + 2-Oxobutyrate + Oxidizedferredoxin ⇌ CO2 + H+ + Propionyl-CoA + Reducedferredoxin  (cytosol)

22. PDH2 (rxn10951), EC 1.2.7.1
   CoA + Pyruvate + FMN + H+ → CO2 + Acetyl-CoA + FMNH2  (cytosol)

23. TMDSf (rxn11007), EC 2.1.1.45
   5-10-Methylenetetrahydrofolate + dUMP + FMNH2 ⇌ FMN + Tetrahydrofolate + dTMP  (cytosol)

24. 5,6,7,8-Tetrahydrofolate:NAD+ oxidoreductase (rxn00685), EC 1.5.1.3
   NAD + Tetrahydrofolate → NADH + 3 H+ + Folate  (cytosol)

25. 5,6,7,8-Tetrahydrofolate:NADP+ oxidoreductase (rxn00687), EC 1.5.1.3
   NADP + Tetrahydrofolate → NADPH + 3 H+ + Folate  (cytosol)

26. Hypothetical enzyme (rxn13147)
   H2O + Pyruvate + Glyceraldehyde3-phosphate → Phosphate + CO2 + 1-Deoxy-D-xylulose  (cytosol)

27. thiazole synthesis from xylulose (rxn10816)
   L-Tyrosine + L-Cysteine + 1-Deoxy-D-xylulose → H2O + CO2 + NH3 + Pyruvate + 2 H+ + 4-Methyl-5--2-hydroxyethyl-thiazole + 4-Hydroxy-benzylalcohol  (cytosol)

28. rxn90004, EC 2.7.1.40
   Pyruvate + dCTP ⇌ Phosphoenolpyruvate + dCDP  (cytosol)

29. UTP:pyruvate O2-phosphotransferase (rxn00460), EC 2.7.1.40
   UDP + Phosphoenolpyruvate → Pyruvate + UTP  (cytosol)

30. rxn90005, EC 2.7.1.40
   Pyruvate + TTP ⇌ Phosphoenolpyruvate + dTDP  (cytosol)

31. ITP:pyruvate O2-phosphotransferase (rxn00517), EC 2.7.1.40
   Phosphoenolpyruvate + IDP → Pyruvate + ITP  (cytosol)

32. ITP:D-fructose-6-phosphate 1-phosphotransferase (rxn00557), EC 2.7.1.11
   ITP + D-fructose-6-phosphate → IDP + D-fructose-1,6-bisphosphate  (cytosol)

33. adentylate kinase (ITP) (rxn08067), EC 2.7.4.3
   AMP + ITP ⇌ ADP + IDP  (cytosol)

34. ITP:Sedoheptulose 7-phosphate 1-phosphotransferase (rxn01348), EC 2.7.1.11
   ITP + Sedoheptulose7-phosphate → IDP + Sedoheptulose 1,7-bisphosphate  (cytosol)

35. UTP:D-fructose-6-phosphate 1-phosphotransferase (rxn00556), EC 2.7.1.11
   UTP + D-fructose-6-phosphate → UDP + D-fructose-1,6-bisphosphate  (cytosol)

36. UTP:Sedoheptulose 7-phosphate 1-phosphotransferase (rxn01347), EC 2.7.1.11
   UTP + Sedoheptulose7-phosphate → UDP + Sedoheptulose 1,7-bisphosphate  (cytosol)

37. UDP-N-acetylglucosamine diphosphorylase (rxn09486), EC 2.7.7.23
   UTP + N-Acetyl-D-glucosamine1-phosphate ⇌ PPi + UDP-N-acetyl-D-galactosamine  (cytosol)

38. 4-hydroxy-benzyl-alcohol dehydrogenase (rxn12239)
   NAD + 4-Hydroxy-benzylalcohol ⇌ NADH + H+ + p-Hydroxybenzaldehyde  (cytosol)

39. CTP:Sedoheptulose 7-phosphate 1-phosphotransferase (rxn01346), EC 2.7.1.11
   CTP + Sedoheptulose7-phosphate → CDP + Sedoheptulose 1,7-bisphosphate  (cytosol)

40. CDP-diacylglycerol synthetase (n-C12:0) (rxn08306), EC 2.7.7.41
   CTP + 1,2-didodecanoyl-sn-glycerol 3-phosphate ⇌ PPi + CDP-1,2-didodecanoylglycerol  (cytosol)

41. Phosphatidylglycerol synthase (n-C12:0) (rxn09108), EC 2.7.8.5
   Glycerol-3-phosphate + CDP-1,2-didodecanoylglycerol ⇌ CMP + Phosphatidylglycerophosphate didodecanoyl  (cytosol)

42. CDP-diacylglycerol synthetase (n-C14:0) (rxn08307), EC 2.7.7.41
   CTP + 1,2-ditetradecanoyl-sn-glycerol 3-phosphate ⇌ PPi + CDP-1,2-ditetradecanoylglycerol  (cytosol)

43. Phosphatidylglycerol synthase (n-C14:0) (rxn09109), EC 2.7.8.5
   Glycerol-3-phosphate + CDP-1,2-ditetradecanoylglycerol ⇌ CMP + Phosphatidylglycerophosphate ditetradecanoyl  (cytosol)

44. CDP-diacylglycerol synthetase (n-C14:1) (rxn08308), EC 2.7.7.41
   CTP + 1,2-ditetradec-7-enoyl-sn-glycerol 3-phosphate ⇌ PPi + CDP-1,2-ditetradec-7-enoylglycerol  (cytosol)

45. Phosphatidylglycerol synthase (n-C14:1) (rxn09110), EC 2.7.8.5
   Glycerol-3-phosphate + CDP-1,2-ditetradec-7-enoylglycerol ⇌ CMP + Phosphatidylglycerophosphate ditetradec-7-enoyl  (cytosol)

46. CDP-diacylglycerol synthetase (n-C16:0) (rxn08309), EC 2.7.7.41
   CTP + 1,2-dihexadecanoyl-sn-glycerol 3-phosphate ⇌ PPi + CDP-1,2-dihexadecanoylglycerol  (cytosol)

47. Phosphatidylglycerol synthase (n-C16:0) (rxn09111), EC 2.7.8.5
   Glycerol-3-phosphate + CDP-1,2-dihexadecanoylglycerol → CMP + Phosphatidylglycerophosphate dihexadecanoyl  (cytosol)

48. CDP-diacylglycerol synthetase (n-C16:1) (rxn08310), EC 2.7.7.41
   CTP + 1,2-dihexadec-9-enoyl-sn-glycerol 3-phosphate ⇌ PPi + CDP-1,2-dihexadec-9-enoylglycerol  (cytosol)

49. Phosphatidylglycerol synthase (n-C16:1) (rxn09112), EC 2.7.8.5
   Glycerol-3-phosphate + CDP-1,2-dihexadec-9-enoylglycerol ⇌ CMP + Phosphatidylglycerophosphate dihexadec-9-enoyl  (cytosol)

50. CDP-diacylglycerol synthetase (n-C18:0) (rxn08311), EC 2.7.7.41
   CTP + 1,2-dioctadecanoyl-sn-glycerol 3-phosphate ⇌ PPi + CDP-1,2-dioctadecanoylglycerol  (cytosol)

51. Phosphatidylglycerol synthase (n-C18:0) (rxn09113), EC 2.7.8.5
   Glycerol-3-phosphate + CDP-1,2-dioctadecanoylglycerol ⇌ CMP + Phosphatidylglycerophosphate dioctadecanoyl  (cytosol)

52. CDP-diacylglycerol synthetase (n-C18:1) (rxn08312), EC 2.7.7.41
   CTP + 1,2-dioctadec-11-enoyl-sn-glycerol 3-phosphate ⇌ PPi + CDP-1,2-dioctadec-11-enoylglycerol  (cytosol)

53. Phosphatidylglycerol synthase (n-C18:1) (rxn09114), EC 2.7.8.5
   Glycerol-3-phosphate + CDP-1,2-dioctadec-11-enoylglycerol ⇌ CMP + Phosphatidylglycerophosphate dioctadec-11-enoyl  (cytosol)

54. ribonucleoside-triphosphate reductase (CTP) (flavodoxin) (rxn09237)
   CTP + flavodoxin (reduced) ⇌ H2O + dCTP + flavodoxin (oxidized)  (cytosol)

55. flavodoxin reductase (NADPH) (rxn08519), EC 1.18.1.2
   NADPH + H+ + flavodoxin (oxidized) ⇌ NADP + flavodoxin (reduced)  (cytosol)

56. ribonucleoside-triphosphate reductase (ATP) (flavodoxin) (rxn09235)
   ATP + flavodoxin (reduced) ⇌ H2O + dATP + flavodoxin (oxidized)  (cytosol)

57. rxn90003, EC 2.7.2.3
   H+ + dATP + 3-Phosphoglycerate ⇌ dADP + 1,3-Bisphospho-D-glycerate  (cytosol)

58. rxn90002, EC 2.7.2.3
   H+ + 3-Phosphoglycerate + dGTP ⇌ 1,3-Bisphospho-D-glycerate + dGDP  (cytosol)

59. mevalonate kinase (ctp) (rxn09616), EC 2.7.1.36
   CTP + Mevalonic acid → CDP + 5-phosphomevalonate  (cytosol)

60. phosphopantothenate-cysteine ligase (rxn10003), EC 6.3.2.5
   CTP + L-Cysteine + 4-phosphopantothenate → Phosphate + H+ + CDP + (R)-4'-Phosphopantothenoyl-L-cysteine  (cytosol)

61. isoheptadecanoyl-phosphatidate cytidylyltransferase (rxn10220), EC 2.7.7.41
   CTP + 1,2-diisoheptadecanoyl-sn-glycerol 3-phosphate ⇌ PPi + CDP-1,2-diisoheptadecanoylglycerol  (cytosol)

62. isoheptadecanoyl-CDPdiacylglycerol:sn-glycerol-3-phosphate 3-phosphatidyltransferase (rxn10259), EC 2.7.8.5
   Glycerol-3-phosphate + CDP-1,2-diisoheptadecanoylglycerol → CMP + Diisoheptadecanoylphosphatidylglycerophosphate  (cytosol)

63. anteisoheptadecanoyl-phosphatidate cytidylyltransferase (rxn10221), EC 2.7.7.41
   CTP + 1,2-dianteisoheptadecanoyl-sn-glycerol 3-phosphate ⇌ PPi + CDP-1,2-dianteisoheptadecanoylglycerol  (cytosol)

64. anteisoheptadecanoyl-CDPdiacylglycerol:sn-glycerol-3-phosphate 3-phosphatidyltransferase (rxn10260), EC 2.7.8.5
   Glycerol-3-phosphate + CDP-1,2-dianteisoheptadecanoylglycerol → CMP + Dianteisoheptadecanoylphosphatidylglycerophosphate  (cytosol)

65. isotetradecanoyl-phosphatidate cytidylyltransferase (rxn10222), EC 2.7.7.41
   CTP + 1,2-diisotetradecanoyl-sn-glycerol 3-phosphate ⇌ PPi + CDP-1,2-diisotetradecanoylglycerol  (cytosol)

66. isotetradecanoyl-CDPdiacylglycerol:sn-glycerol-3-phosphate 3-phosphatidyltransferase (rxn10261), EC 2.7.8.5
   Glycerol-3-phosphate + CDP-1,2-diisotetradecanoylglycerol → CMP + Diisotetradecanoylphosphatidylglycerophosphate  (cytosol)

67. isopentadecanoyl-phosphatidate cytidylyltransferase (rxn10223), EC 2.7.7.41
   CTP + 1,2-diisopentadecanoyl-sn-glycerol 3-phosphate ⇌ PPi + CDP-1,2-diisopentadecanoylglycerol  (cytosol)

68. isopentadecanoyl-CDPdiacylglycerol:sn-glycerol-3-phosphate 3-phosphatidyltransferase (rxn10262), EC 2.7.8.5
   Glycerol-3-phosphate + CDP-1,2-diisopentadecanoylglycerol → CMP + Diisopentadecanoylphosphatidylglycerophosphate  (cytosol)

69. anteisopentadecanoyl-phosphatidate cytidylyltransferase (rxn10224), EC 2.7.7.41
   CTP + 1,2-dianteisopentadecanoyl-sn-glycerol 3-phosphate ⇌ PPi + CDP-1,2-dianteisopentadecanoylglycerol  (cytosol)

70. anteisopentadecanoyl-CDPdiacylglycerol:sn-glycerol-3-phosphate 3-phosphatidyltransferase (rxn10263), EC 2.7.8.5
   Glycerol-3-phosphate + CDP-1,2-dianteisopentadecanoylglycerol → CMP + Dianteisopentadecanoylphosphatidylglycerophosphate  (cytosol)

71. isohexadecanoyl-phosphatidate cytidylyltransferase (rxn10225), EC 2.7.7.41
   CTP + 1,2-diisohexadecanoyl-sn-glycerol 3-phosphate ⇌ PPi + CDP-1,2-diisohexadecanoylglycerol  (cytosol)

72. isohexadecanoyl-CDPdiacylglycerol:sn-glycerol-3-phosphate 3-phosphatidyltransferase (rxn10264), EC 2.7.8.5
   Glycerol-3-phosphate + CDP-1,2-diisohexadecanoylglycerol → CMP + Diisohexadecanoylphosphatidylglycerophosphate  (cytosol)

73. 5-Methyltetrahyfrofolate:(acceptor) oxidoreductase (rxn00909), EC 1.5.1.20, 1.7.99.5
   5-10-Methylenetetrahydrofolate + FADH2 ⇌ FAD + 5-Methyltetrahydrofolate  (cytosol)

74. S-(5-deoxy-D-ribos-5-yl)-L-homocysteine homocysteine-lyase (rxn00955), EC 4.4.1.21
   H2O + S-Ribosylhomocysteine → D-Ribose + Homocysteine  (cytosol)

75. 10-Formyltetrahydrofolate:L-glutamate ligase (ADP-forming) (rxn01210), EC 6.3.2.12, 6.3.2.17
   ATP + L-Glutamate + 10-Formyltetrahydrofolate → ADP + Phosphate + H+ + 10-Formyl-THF-L-glutamate  (cytosol)

76. 10-Formyltetrahydrofolyl L-glutamate:L-glutamate gamma-ligase (rxn06882), EC 6.3.2.17
   ATP + L-Glutamate + 10-Formyl-THF-L-glutamate → ADP + Phosphate + H+ + 10-Formyl-THF-polyglutamate  (cytosol)

77. Lactose 6-phosphate galactohydrolase (rxn01228), EC 3.2.1.23
   H2O + Lactose-6-phosphate → Phosphate + H+ + LACT  (cytosol)

78. Lactose galactohydrolase (rxn00816), EC 3.2.1.108, 3.2.1.23
   H2O + LACT → D-Glucose + Galactose  (cytosol)

79. Amylomaltase (maltohexaose) (rxn08129), EC 2.4.1.25
   Maltose + Maltohexaose ⇌ D-Glucose + Maltoheptaose  (cytosol)

80. Glucokinase (rxn09502), EC 2.7.1.2
   ATP + D-Glucose → ADP + beta-D-Glucose 6-phosphate  (cytosol)

81. beta-glucosidase (methyl-alpha-D-glucoside) (rxn09978), EC 3.2.1.21
   H2O + alpha-Methyl-D-glucoside ⇌ D-Glucose + Methanol  (cytosol)

82. beta-glucosidase (rxn09979), EC 3.2.1.21
   H2O + beta-Methylglucoside ⇌ D-Glucose + Methanol  (cytosol)

83. Protein-L-glutamate-O4-methyl-ester acylhydrolase (rxn06196), EC 3.1.1.61
   H2O + Protein glutamate methyl ester ⇌ H+ + Methanol + Protein glutamate  (cytosol)

84. S-Adenosyl-L-methionine:protein-L-glutamate O-methyltransferase (rxn06195), EC 2.1.1.80
   S-Adenosyl-L-methionine + Protein glutamate → S-Adenosyl-homocysteine + Protein glutamate methyl ester  (cytosol)

85. uroporphyrinogen methyltransferase (rxn09557), EC 2.1.1.107
   2 S-Adenosyl-L-methionine + UroporphyrinogenIII ⇌ 2 S-Adenosyl-homocysteine + 4 H+ + Sirohydrochlorin  (cytosol)

86. sirohydrochlorin ferrochelatase (rxn12221)
   Fe2+ + Sirohydrochlorin ⇌ 2 H+ + Siroheme  (cytosol)

87. Pyrimidine-nucleoside:orthophosphate alpha-D-ribosyltransferase (rxn01650), EC 2.4.2.2
   Phosphate + N-D-Ribosylpyrimidine ⇌ Pyrimidine + Ribose 1-phosphate  (cytosol)

88. Purine nucleoside:orthophosphate ribosyltransferase (rxn01684), EC 2.4.2.1
   Phosphate + H+ + Nebularine ⇌ Purine + Ribose 1-phosphate  (cytosol)

89. (R)-10-Hydroxystearate 10-hydro-lyase (rxn02023), EC 4.2.1.53
   H2O + Oleate → (R)-10-Hydroxystearate  (cytosol)

90. D-O-Phosphoserine phosphohydrolase (rxn02046), EC 3.1.3.3
   H2O + D-O-Phosphoserine → Phosphate + H+ + D-Serine  (cytosol)

91. dTDPglucose 4-epimerase (rxn02138), EC 5.1.3.2
   dTDPglucose ⇌ dTDP-galactose  (cytosol)

92. 3'-Ribonucleotide phosphohydrolase (rxn02195), EC 3.1.3.6
   H2O + 3'-Ribonucleotide → Phosphate + H+ + Ribonucleoside  (cytosol)

93. Nucleoside-2',3'-cyclic-phosphate 3'-nucleotidohydrolase (rxn02454), EC 3.1.4.16
   H2O + 2',3'-Cyclic nucleotide → Nucleoside 3'-phosphate  (cytosol)

94. Galactosylglycerol galactohydrolase (rxn02581), EC 3.2.1.23
   H2O + Galactosylglycerol → Glycerol + Galactose  (cytosol)

95. Digalactosylceramide galactohydrolase (rxn02822), EC 3.2.1.22
   H2O + Digalactosylceramide → Galactose + Cerebroside  (cytosol)

96. N-Acetylmuramoyl-Ala amidohydrolase (rxn02875), EC 3.5.1.28
   H2O + N-Acetylmuramoyl-Ala ⇌ L-Alanine + N-Acetyl-D-muramoate  (cytosol)

97. N-Acetylmuramoyl-Ala amidohydrolase (rxn14346), EC 3.5.1.28
   H2O + N-Acetylmuramoyl-Ala ⇌ L-Alanine + N-Acetylmuramate  (cytosol)

98. Trihexosylceramide N-acetylhexosaminohydrolase (rxn02922), EC 3.2.1.52
   H2O + Globoside → N-Acetyl-D-chondrosamine + Trihexosylceramide  (cytosol)

99. 3-Phospho-D-erythronate hydro-lyase (rxn02936), EC 4.2.1.11
   3-Phospho-D-erythronate ⇌ H2O + Phosphoenol-4-deoxy-3-tetrulosonate  (cytosol)

100. Glycodeoxycholate amidohydrolase (rxn03094), EC 3.5.1.24
   H2O + Glycodeoxycholate ⇌ Glycine + Deoxycholate  (cytosol)

101. Taurodeoxycholate amidohydrolase (rxn03095), EC 3.5.1.24
   H2O + Taurodeoxycholate ⇌ Taurine + Deoxycholate  (cytosol)

102. ATP:L-methione S-adenosyltransferase (rxn03264), EC 2.5.1.6
   H2O + ATP + Selenomethionine ⇌ Phosphate + PPi + Se-Adenosylselenomethionine  (cytosol)

103. dTDP-6-deoxy-L-mannose:NADP+ 4-oxidoreductase (rxn03269), EC 1.1.1.133
   NADPH + H+ + GDP-4-oxo-L-rhamnose → NADP + GDP-L-rhamnose  (cytosol)

104. rxn03282, EC 1.1.1.1
   NAD + 5beta-Cholestane-3alpha,7alpha,26-triol ⇌ NADH + H+ + 3alpha,7alpha-Dihydroxy-5beta-cholestan-26-al  (cytosol)

105. Selenocystathionine Lysteine-lyase (deaminating) (rxn03374), EC 4.4.1.1
   H2O + Selenocystathionine ⇌ NH3 + 2-Oxobutyrate + Selenocysteine  (cytosol)

106. Undecaprenyl-diphospho-N-acetylmuramoyl-(N-acetylglucosamine)- (rxn03409), EC 6.3.1.2
   ATP + NH3 + Undecaprenyl-diphospho-N-acetylmuramoyl--N-acetylglucosamine-L-ala-D-glu-meso-2-6-diaminopimeloyl-D-ala-D-ala → ADP + Phosphate + H+ + Undecaprenyl-diphospho-N-acetylmuramoyl-(N-acetylglucosamine)-L-alanyl-D-glutaminyl-meso-2,6-diaminopimeloyl-D-alanyl-D-alanine  (cytosol)

107. L-Alanyl-tRNA:UDP-N-acetylmuramoyl-L-alanyl-D-glutamyl-L-lysyl-D- (rxn06838), EC 2.3.2.10
   Undecaprenyl-diphospho-N-acetylmuramoyl-(N-acetylglucosamine)-L-alanyl-D-glutaminyl-meso-2,6-diaminopimeloyl-D-alanyl-D-alanine + 5 Glycyl-tRNA(Gly) → 5 H+ + Undecaprenyl-diphospho-N-acetylmuramoyl-(N-acetylglucosamine)-L- alanyl-D-glutaminyl-meso-2,6-diaminopimeloyl-(glycyl)5-D-alanyl-D- alanine + 5 tRNA(Gly)  (cytosol)

108. L-Alanyl-tRNA:UDP-N-acetylmuramoyl-L-alanyl-D-glutamyl-L-lysyl-D- (rxn06837), EC 2.3.2.10
   4 H+ + Undecaprenyl-diphospho-N-acetylmuramoyl-(N-acetylglucosamine)-L- alanyl-D-isoglutaminyl-L-lysyl-(glycyl)5-D-alanyl-D-alanine + 5 tRNA(Gly) → Undecaprenyl-diphospho-N-acetylmuramoyl-(N-acetylglucosamine)-L-alanyl-D-isoglutaminyl-L-lysyl-D-alanyl-D-alanine + 5 Glycyl-tRNA(Gly)  (cytosol)

109. L-Alanyl-tRNA:UDP-N-acetylmuramoyl-L-alanyl-D-glutamyl-L-lysyl-D- (rxn06836), EC 2.3.2.10
   Undecaprenyl-diphospho-N-acetylmuramoyl-(N-acetylglucosamine)-L-alanyl-D-glutaminyl-L-lysyl-D-alanyl-D-alanine + 5 Glycyl-tRNA(Gly) → 5 H+ + Undecaprenyl-diphospho-N-acetylmuramoyl-(N-acetylglucosamine)-L- alanyl-D-glutaminyl-L-lysyl-(glycyl)5-D-alanyl-D-alanine + 5 tRNA(Gly)  (cytosol)

110. Gal-beta1->3GalNAc-beta1->4Gal-beta1->4Glc-beta1->1'Cer (rxn03462), EC 3.2.1.23
   H2O + GA1 → Galactose + GA2  (cytosol)

111. beta-D-Galactosyl-1,4-beta-D-glucosylceramide (rxn02495), EC 3.2.1.52
   H2O + GA2 → N-Acetyl-D-chondrosamine + LacCer  (cytosol)

112. Acylneuraminyl hydrolase (rxn03465), EC 3.2.1.18
   H2O + GQ1 → Neu5Ac + GT1b  (cytosol)

113. rxn03467, EC 3.2.1.18
   H2O + GT1b → Neu5Ac + GD1b  (cytosol)

114. rxn03548, EC 1.1.1.1
   trans-3-Chloro-2-propene-1-ol → 2 H+ + 3-Chloroallyl aldehyde  (cytosol)

115. rxn03549, EC 1.1.1.1
   cis-3-Chloro-2-propene-1-ol → 2 H+ + 3-Chloroallyl aldehyde  (cytosol)

116. 2-Hydroxy-5-methyl-cis,cis-muconic semialdehyde formylhydrolase (rxn03608), EC 3.7.1.9
   H2O + 2-Hydroxy-5-methyl-cis,cis-muconic semialdehyde → Formate + H+ + 2-Oxohex-trans-4-enoate  (cytosol)

117. Formyl-L-methionyl peptide amidohydrolase (rxn06947), EC 3.5.1.88
   H2O + Formyl-L-methionyl peptide ⇌ Formate + H+ + Methionyl peptide  (cytosol)

118. trans-hexaprenyltranstransferase (rxn03891), EC 2.5.1.30
   Isopentenyldiphosphate + all-trans-Hexaprenyl diphosphate → PPi + all-trans-Heptaprenyl diphosphate  (cytosol)

119. rxn12008, EC 2.5.1.-
   Isopentenyldiphosphate + all-trans-Heptaprenyl diphosphate → PPi + Farnesylfarnesylgeraniol  (cytosol)

120. (E)-octaprenyl-diphosphate:isopentenyl-diphosphate (rxn05028), EC 2.5.1.11
   Isopentenyldiphosphate + Farnesylfarnesylgeraniol → PPi + Solanesyl diphosphate  (cytosol)

121. (E)-nonaprenyl-diphosphate:isopentenyl-diphosphatenonaprenyltranstransferase (rxn14012), EC 2.5.1.-
   Isopentenyldiphosphate + Solanesyl diphosphate → PPi + all trans Decaprenyl diphosphate  (cytosol)

122. di-trans,poly-cis-decaprenyl-diphosphate:isopentenyl-diphosphate (rxn05030), EC 2.5.1.31
   Isopentenyldiphosphate + all trans Decaprenyl diphosphate → PPi + Bactoprenyl diphosphate  (cytosol)

123. murein polymerizing transglycosylase 2 (three linked units) (rxn08958)
   Undecaprenyl-diphospho-N-acetylmuramoyl--N-acetylglucosamine-L-ala-D-glu-meso-2-6-diaminopimeloyl-D-ala-D-ala + two linked disacharide pentapeptide murein units (uncrosslinked, middle of chain) ⇌ Bactoprenyl diphosphate + three linked disacharide pentapeptide murein units (uncrosslinked, middle of chain)  (cytosol)

124. murein crosslinking transpeptidase 1A:(A2pm->D-ala) (periplasm) (rxn08889)
   three linked disacharide pentapeptide murein units (uncrosslinked, middle of chain) ⇌ 2 D-Alanine + three disacharide linked murein units (pentapeptide crosslinked tetrapeptide (A2pm->D-ala) tetrapeptide corsslinked tetrapeptide (A2pm->D-ala)) (middle of chain)  (cytosol)

125. murein D,D-carboxypeptidase (murein5px4p) (periplasm) (rxn08890), EC 3.4.16.4
   H2O + two disacharide linked murein units, pentapeptide crosslinked tetrapeptide (A2pm->D-ala) (middle of chain) ⇌ D-Alanine + two disacharide linked murein units, tetrapeptide corsslinked tetrapeptide (A2pm->D-ala) (middle of chain)  (cytosol)

126. murein D,D-carboxypeptidase (murein5px4px4p) (periplasm) (rxn08891), EC 3.4.16.4
   H2O + three disacharide linked murein units (pentapeptide crosslinked tetrapeptide (A2pm->D-ala) tetrapeptide corsslinked tetrapeptide (A2pm->D-ala)) (middle of chain) ⇌ D-Alanine + three disacharide linked murein units (tetrapeptide crosslinked tetrapeptide (A2pm->D-ala) & tetrapeptide corsslinked tetrapeptide (A2pm->D-ala)) (middle of chain)  (cytosol)

127. murein D,D-carboxypeptidase (murein5p5p) (periplasm) (rxn08892), EC 3.4.16.4
   H2O + two linked disacharide pentapeptide murein units (uncrosslinked, middle of chain) ⇌ D-Alanine + two linked disacharide pentapeptide and tetrapeptide murein units (uncrosslinked, middle of chain)  (cytosol)

128. murein D,D-carboxypeptidase (murein5p4p) (periplasm) (rxn08893), EC 3.4.16.4
   H2O + two linked disacharide pentapeptide and tetrapeptide murein units (uncrosslinked, middle of chain) ⇌ D-Alanine + two linked disacharide tetrapeptide murein units (uncrosslinked, middle of chain)  (cytosol)

129. murein D,D-carboxypeptidase (murein5p3p) (periplasm) (rxn08894), EC 3.4.16.4
   H2O + two linked disacharide pentapeptide and tripeptide murein units (uncrosslinked, middle of chain) ⇌ D-Alanine + two linked disacharide tetrapeptide and tripeptide murein units (uncrosslinked, middle of chain)  (cytosol)

130. murein L,D-carboxypeptidase (murein4p4p) (periplasm) (rxn08927), EC 3.4.17.13
   H2O + two linked disacharide tetrapeptide murein units (uncrosslinked, middle of chain) ⇌ D-Alanine + two linked disacharide tetrapeptide and tripeptide murein units (uncrosslinked, middle of chain)  (cytosol)

131. murein L,D-carboxypeptidase (murein4p3p) (periplasm) (rxn08929), EC 3.4.17.13
   H2O + two linked disacharide tetrapeptide and tripeptide murein units (uncrosslinked, middle of chain) ⇌ D-Alanine + two linked disacharide tripeptide murein units (uncrosslinked, middle of chain)  (cytosol)

132. murein D,D-endopeptidase (murein5px4p) (periplasm) (rxn08897)
   H2O + two disacharide linked murein units, pentapeptide crosslinked tetrapeptide (A2pm->D-ala) (middle of chain) ⇌ two linked disacharide pentapeptide and tetrapeptide murein units (uncrosslinked, middle of chain)  (cytosol)

133. rxn04286
   dTDP-4-oxo-6-deoxy-D-glucose ⇌ dTDP-3-oxo-6-deoxy-D-glucose  (cytosol)

134. D-xylulose-5-phosphate:thiamin diphosphate (rxn04676), EC 2.2.1.1, 2.2.1.3
   TPP + D-Xylulose5-phosphate ⇌ Glyceraldehyde3-phosphate + 2-(1,2-Dihydroxyethyl)-TPP  (cytosol)

135. D-Sedoheptulose-7-phosphate:thiamin diphosphate (rxn04678), EC 2.2.1.1
   TPP + Sedoheptulose7-phosphate ⇌ ribose-5-phosphate + 2-(1,2-Dihydroxyethyl)-TPP  (cytosol)

136. 5'-ribonucleotide phosphohydrolase (rxn05050), EC 3.1.3.5
   H2O + 5'-Ribonucleotide → Phosphate + H+ + Ribonucleoside  (cytosol)

137. FACOAL140(ISO) (rxn05247), EC 6.2.1.3
   ATP + CoA + H+ + fa1 → PPi + AMP + fa1coa  (cytosol)

138. G3POA_BS (rxn05269), EC 2.3.1.15
   Glycerol-3-phosphate + 0.1 Palmitoyl-CoA + 0.03 strcoa + 0.03 Myristoyl-CoA + 0.07 fa11coa + 0.17 fa12coa + 0.01 fa1coa + 0.2 fa3coa + 0.34 fa4coa + 0.05 fa6coa ⇌ CoA + 0.01 1ag3p_BS  (cytosol)

139. glycerol-3-phosphate O-acyltransferase (rxn10410), EC 2.3.1.15
   Glycerol-3-phosphate + 0.1 Palmitoyl-CoA + 0.03 strcoa + 0.03 Myristoyl-CoA + 0.07 Iso-C17:0 CoA + 0.17 Anteiso-C17:0 CoA + 0.01 Iso-C14:0 CoA + 0.2 Iso-C15:0 CoA + 0.34 Anteiso-C15:0 CoA + 0.05 Iso-C16:0 CoA ⇌ CoA + 0.01 1ag3p_BS  (cytosol)

140. isotetradecanoyl-glycerol-3-phosphate O-acyltransferase (rxn10207), EC 2.3.1.15
   Glycerol-3-phosphate + fa1coa → CoA + 1-isotetradecanoyl-sn-glycerol 3-phosphate  (cytosol)

141. FACOAL150(anteiso) (rxn05248), EC 6.2.1.3
   ATP + CoA + H+ + fa4 → PPi + AMP + fa4coa  (cytosol)

142. anteisopentadecanoyl-glycerol-3-phosphate O-acyltransferase (rxn10209), EC 2.3.1.15
   Glycerol-3-phosphate + fa4coa → CoA + 1-anteisopentadecanoyl-sn-glycerol 3-phosphate  (cytosol)

143. FACOAL150(ISO) (rxn05249), EC 6.2.1.3
   ATP + CoA + H+ + fa3 → PPi + AMP + fa3coa  (cytosol)

144. isopentadecanoyl-glycerol-3-phosphate O-acyltransferase (rxn10208), EC 2.3.1.15
   Glycerol-3-phosphate + fa3coa → CoA + 1-isopentadecanoyl-sn-glycerol 3-phosphate  (cytosol)

145. FACOAL160(ISO) (rxn05250), EC 6.2.1.3
   ATP + CoA + H+ + fa6 → PPi + AMP + fa6coa  (cytosol)

146. isohexadecanoyl-glycerol-3-phosphate O-acyltransferase (rxn10210), EC 2.3.1.15
   Glycerol-3-phosphate + fa6coa → CoA + 1-isohexadecanoyl-sn-glycerol 3-phosphate  (cytosol)

147. FACOAL170(anteiso) (rxn05251), EC 6.2.1.3
   ATP + CoA + H+ + fa12 → PPi + AMP + fa12coa  (cytosol)

148. anteisoheptadecanoyl-glycerol-3-phosphate O-acyltransferase (rxn10206), EC 2.3.1.15
   Glycerol-3-phosphate + fa12coa → CoA + 1-anteisoheptadecanoyl-sn-glycerol 3-phosphate  (cytosol)

149. FACOAL170(ISO) (rxn05252), EC 6.2.1.3
   ATP + CoA + H+ + fa11 → PPi + AMP + fa11coa  (cytosol)

150. isoheptadecanoyl-glycerol-3-phosphate O-acyltransferase (rxn10205), EC 2.3.1.15
   Glycerol-3-phosphate + fa11coa → CoA + 1-isoheptadecanoyl-sn-glycerol 3-phosphate  (cytosol)

151. cysteine synthase (Thiosulfate) (rxn05733), EC 4.2.99.8, 2.5.1.47, 2.5.1.49
   H2S2O3 + O-Acetyl-L-serine + trdrd → Acetate + Sulfite + L-Cysteine + trdox  (cytosol)

152. Chloride:hydrogen-peroxide oxidoreductase (rxn05762), EC 1.11.1.10
   H2O2 + 2 Cl- + 2 RH ⇌ 2 H2O + 2 RCl  (cytosol)